MapMan bin: Carbohydrate metabolism > oligosaccharide metabolism > galactinol synthase
Species: Populus trichocarpa
Database: MapMan bin assignment (PLAZA 5.0)
Identifier: 3.4.1
Parent bin: Carbohydrate metabolism > oligosaccharide metabolism

Genes assigned to this bin (9):
LOC18098503, LOC7455409, LOC7460481, LOC7465228, LOC7468122, LOC7471087, LOC7473221, LOC7492393, Potri.013G005900
